Organism: Chryseobacterium ureilyticum. Proteins placed by automatic annotation (unreviewed entries).

Sub-pathway: 2-oxobutanoate from L-threonine
Step 1 of 1: threonine ammonia-lyase (EC 4.3.1.19). Genes: ilvA (SAMN05421786_105191, A0A1N7PHJ0)
  L-threonine = 2-oxobutanoate + NH4(+) [RHEA:22108]

Sub-pathway: L-isoleucine from 2-oxobutanoate
Step 1 of 4: acetolactate synthase (EC 2.2.1.6). Genes: SAMN05421786_105188 (A0A1N7PI40)
  2 pyruvate + H(+) = (2S)-2-acetolactate + CO2 [RHEA:25249]
Step 3 of 4: dihydroxy-acid dehydratase (EC 4.2.1.9). Genes: ilvD (SAMN05421786_105187, A0A1N7PHB1)
  (2R,3R)-2,3-dihydroxy-3-methylpentanoate = (S)-3-methyl-2-oxopentanoate + H2O [RHEA:27694]
  (2R)-2,3-dihydroxy-3-methylbutanoate = 3-methyl-2-oxobutanoate + H2O [RHEA:24809]
Step 4 of 4: branched-chain-amino-acid transaminase (EC 2.6.1.42). Genes: SAMN05421786_10457 (A0A1N7NTQ3)
  L-leucine + 2-oxoglutarate = 4-methyl-2-oxopentanoate + L-glutamate [RHEA:18321]
  L-isoleucine + 2-oxoglutarate = (S)-3-methyl-2-oxopentanoate + L-glutamate [RHEA:24801]
  L-valine + 2-oxoglutarate = 3-methyl-2-oxobutanoate + L-glutamate [RHEA:24813]
Step 4 of 4: branched-chain-amino-acid transaminase (EC 2.6.1.42). Genes: ilvE (SAMN05421786_105186, A0A1N7PI10)
  L-valine + 2-oxoglutarate = 3-methyl-2-oxobutanoate + L-glutamate [RHEA:24813]
  L-isoleucine + 2-oxoglutarate = (S)-3-methyl-2-oxopentanoate + L-glutamate [RHEA:24801]
  L-leucine + 2-oxoglutarate = 4-methyl-2-oxopentanoate + L-glutamate [RHEA:18321]

Not placed at a step:
Other members. Genes: SAMN05421786_105190 (A0A1N7PI65)

Pathway: L-isoleucine biosynthesis (amino-acid biosynthesis) in Chryseobacterium ureilyticum.
